Protein biosynthesis > organelle machinery > plastidial ribosome > large ribosomal subunit proteome > component psRPL21
Zea mays, MapMan bin assignment (PLAZA 5.0)

Identifier: 17.7.2.1.19
Parent bin: Protein biosynthesis > organelle machinery > plastidial ribosome > large ribosomal subunit proteome

Genes assigned to this bin (2):
- LOC100280871 (50S ribosomal protein L21, chloroplastic-like)
- LOC100285347 (50S ribosomal protein L21, chloroplastic-like)
